Lipid metabolism > lipid degradation > sphingolipid degradation > sphingosine kinase
Brassica napus, MapMan bin assignment (PLAZA 5.0)

Identifier: 5.7.5.3
Parent bin: Lipid metabolism > lipid degradation > sphingolipid degradation

Genes assigned to this bin (4):
- A03p52810
- A08p15120
- C03p83270
- C07p51250
